Organism: Oryza sativa Indica Group
Source: PlantRegMap (part 1 of 8)
Method: promoter scan with the factor's binding motif, no further support

Genes with the motif in their promoter (14590):
BGIOSGA000379, BGIOSGA008199, BGIOSGA020951, BGIOSGA007277, BGIOSGA015348, BGIOSGA020679, BGIOSGA037211, BGIOSGA008527, BGIOSGA006117, BGIOSGA000291, BGIOSGA014637, BGIOSGA026335, BGIOSGA007498, BGIOSGA014975, BGIOSGA017614, BGIOSGA004518, BGIOSGA039476, BGIOSGA038822, BGIOSGA011380, BGIOSGA003783, BGIOSGA033102, BGIOSGA006852, BGIOSGA025400, BGIOSGA013224, BGIOSGA025408,
BGIOSGA002000, BGIOSGA009217, BGIOSGA038613, BGIOSGA036685, BGIOSGA008940, BGIOSGA030259, BGIOSGA002119, BGIOSGA023235, BGIOSGA013802, BGIOSGA037581, BGIOSGA037864, BGIOSGA012032, BGIOSGA018726, BGIOSGA006446, BGIOSGA020594, BGIOSGA015386, BGIOSGA030690, BGIOSGA021860, BGIOSGA026544, BGIOSGA018784, BGIOSGA008376, BGIOSGA011537, BGIOSGA000372, BGIOSGA028665, BGIOSGA024745,
BGIOSGA031243, BGIOSGA003959, BGIOSGA025676, BGIOSGA011655, BGIOSGA000769, BGIOSGA007763, BGIOSGA032607, BGIOSGA028718, BGIOSGA028989, BGIOSGA007215, BGIOSGA024306, BGIOSGA030179, BGIOSGA011663, BGIOSGA019423, BGIOSGA036867, BGIOSGA020419, BGIOSGA023097, BGIOSGA010974, BGIOSGA036115, BGIOSGA023197, BGIOSGA002760, BGIOSGA010629, BGIOSGA022297, BGIOSGA000614, BGIOSGA024457,
BGIOSGA001481, BGIOSGA013312, BGIOSGA020235, BGIOSGA019534, BGIOSGA035203, BGIOSGA018280, BGIOSGA013684, BGIOSGA035749, BGIOSGA012824, BGIOSGA010025, BGIOSGA019455, BGIOSGA001060, BGIOSGA012781, BGIOSGA007209, BGIOSGA009336, BGIOSGA024896, BGIOSGA028456, BGIOSGA008749, BGIOSGA018634, BGIOSGA018927, BGIOSGA029821, BGIOSGA011061, BGIOSGA014969, BGIOSGA028189, BGIOSGA035726,
BGIOSGA014804, BGIOSGA035894, BGIOSGA022529, BGIOSGA018850, BGIOSGA023210, BGIOSGA012048, BGIOSGA024759, BGIOSGA000136, BGIOSGA013523, BGIOSGA025370, BGIOSGA027963, BGIOSGA019885, BGIOSGA016767, BGIOSGA019625, BGIOSGA000866, BGIOSGA014542, BGIOSGA020561, BGIOSGA012144, BGIOSGA025402, BGIOSGA010622, BGIOSGA033942, BGIOSGA024808, BGIOSGA023593, BGIOSGA017809, BGIOSGA035274,
BGIOSGA004094, BGIOSGA002347, BGIOSGA026257, BGIOSGA016328, BGIOSGA018213, BGIOSGA015042, BGIOSGA009638, BGIOSGA012980, BGIOSGA015914, BGIOSGA026261, BGIOSGA028644, BGIOSGA013949, BGIOSGA016711, BGIOSGA005012, BGIOSGA007872, BGIOSGA008420, BGIOSGA036925, BGIOSGA032411, BGIOSGA001121, BGIOSGA014216, BGIOSGA024763, BGIOSGA017798, BGIOSGA023735, BGIOSGA024492, BGIOSGA007912,
BGIOSGA032973, BGIOSGA028359, BGIOSGA019957, BGIOSGA014924, BGIOSGA030607, BGIOSGA025021, BGIOSGA009889, BGIOSGA019648, BGIOSGA006095, BGIOSGA020709, BGIOSGA022517, BGIOSGA037432, BGIOSGA007468, BGIOSGA005544, BGIOSGA027018, BGIOSGA019785, BGIOSGA002641, BGIOSGA026446, BGIOSGA020008, BGIOSGA017797, BGIOSGA010285, BGIOSGA006607, BGIOSGA022635, BGIOSGA011545, BGIOSGA020670,
BGIOSGA024338, BGIOSGA024741, BGIOSGA007418, BGIOSGA028596, BGIOSGA017450, BGIOSGA038907, BGIOSGA035315, BGIOSGA027957, BGIOSGA004296, BGIOSGA009797, BGIOSGA015481, BGIOSGA025535, BGIOSGA029303, BGIOSGA027255, BGIOSGA024706, BGIOSGA009175, BGIOSGA010943, BGIOSGA020837, BGIOSGA033448, BGIOSGA000453, BGIOSGA023780, BGIOSGA015691, BGIOSGA032065, BGIOSGA017658, BGIOSGA015692,
BGIOSGA031904, BGIOSGA022932, BGIOSGA030781, BGIOSGA023196, BGIOSGA015616, BGIOSGA023554, BGIOSGA018008, BGIOSGA003016, BGIOSGA005474, BGIOSGA038607, BGIOSGA029306, BGIOSGA020044, BGIOSGA036135, BGIOSGA030890, BGIOSGA006891, BGIOSGA005912, BGIOSGA017338, BGIOSGA013603, BGIOSGA012924, BGIOSGA003257, BGIOSGA012571, BGIOSGA024802, BGIOSGA002915, BGIOSGA017628, BGIOSGA012236,
BGIOSGA012003, BGIOSGA034292, BGIOSGA007280, BGIOSGA022245, BGIOSGA005841, BGIOSGA005091, BGIOSGA033896, BGIOSGA002588, BGIOSGA019660, BGIOSGA026355, BGIOSGA003111, BGIOSGA006507, BGIOSGA024846, BGIOSGA012104, BGIOSGA025809, BGIOSGA016098, BGIOSGA016428, BGIOSGA014197, BGIOSGA012505, BGIOSGA023252, BGIOSGA036449, BGIOSGA001705, BGIOSGA026887, BGIOSGA025912, BGIOSGA005083,
BGIOSGA007149, BGIOSGA037249, BGIOSGA009792, BGIOSGA009979, BGIOSGA006983, BGIOSGA003511, BGIOSGA025301, BGIOSGA001084, BGIOSGA032360, BGIOSGA009710, BGIOSGA016562, BGIOSGA017640, BGIOSGA025563, BGIOSGA009525, BGIOSGA037531, BGIOSGA011478, BGIOSGA018600, BGIOSGA003371, BGIOSGA034129, BGIOSGA002068, BGIOSGA022399, BGIOSGA010240, BGIOSGA036791, BGIOSGA017671, BGIOSGA013790,
BGIOSGA035220, BGIOSGA000378, BGIOSGA027994, BGIOSGA001208, BGIOSGA026305, BGIOSGA016311, BGIOSGA013924, BGIOSGA015768, BGIOSGA037530, BGIOSGA004590, BGIOSGA016323, BGIOSGA007094, BGIOSGA006357, BGIOSGA027940, BGIOSGA026540, BGIOSGA000868, BGIOSGA039127, BGIOSGA012174, BGIOSGA004534, BGIOSGA023692, BGIOSGA007192, BGIOSGA033179, BGIOSGA018332, BGIOSGA021924, BGIOSGA010686,
BGIOSGA024282, BGIOSGA030958, BGIOSGA033729, BGIOSGA001796, BGIOSGA003771, BGIOSGA030654, BGIOSGA002919, BGIOSGA016957, BGIOSGA010015, BGIOSGA019037, BGIOSGA025072, BGIOSGA027113, BGIOSGA028043, BGIOSGA007095, BGIOSGA033052, BGIOSGA010200, BGIOSGA038017, BGIOSGA000849, BGIOSGA033453, BGIOSGA009678, BGIOSGA019105, BGIOSGA020513, BGIOSGA033463, BGIOSGA036586, BGIOSGA000751,
BGIOSGA034604, BGIOSGA033018, BGIOSGA019171, BGIOSGA029518, BGIOSGA003533, BGIOSGA005753, BGIOSGA029525, BGIOSGA017359, BGIOSGA021135, BGIOSGA017263, BGIOSGA002230, BGIOSGA034017, BGIOSGA002587, BGIOSGA025694, BGIOSGA026286, BGIOSGA030706, BGIOSGA005202, BGIOSGA029517, BGIOSGA000074, BGIOSGA033047, BGIOSGA012700, BGIOSGA006047, BGIOSGA009522, BGIOSGA032002, BGIOSGA035144,
BGIOSGA008737, BGIOSGA034412, BGIOSGA002659, BGIOSGA027224, BGIOSGA018669, BGIOSGA011961, BGIOSGA033285, BGIOSGA033770, BGIOSGA019212, BGIOSGA017668, BGIOSGA008316, BGIOSGA021222, BGIOSGA037733, BGIOSGA008847, BGIOSGA008365, BGIOSGA037410, BGIOSGA014099, BGIOSGA034910, BGIOSGA005105, BGIOSGA032746, BGIOSGA030216, BGIOSGA030602, BGIOSGA010789, BGIOSGA034817, BGIOSGA001759,
BGIOSGA022194, BGIOSGA004868, BGIOSGA029419, BGIOSGA024811, BGIOSGA025331, BGIOSGA004567, BGIOSGA020683, BGIOSGA038580, BGIOSGA022400, BGIOSGA020084, BGIOSGA015784, BGIOSGA033394, BGIOSGA004293, BGIOSGA018674, BGIOSGA012989, BGIOSGA020863, BGIOSGA007133, BGIOSGA022602, BGIOSGA023284, BGIOSGA007126, BGIOSGA034107, BGIOSGA005161, BGIOSGA021512, BGIOSGA013207, BGIOSGA034986,
BGIOSGA020798, BGIOSGA004760, BGIOSGA020147, BGIOSGA002020, BGIOSGA019087, BGIOSGA010203, BGIOSGA003688, BGIOSGA017641, BGIOSGA002427, BGIOSGA032465, BGIOSGA003718, BGIOSGA035862, BGIOSGA008931, BGIOSGA018003, BGIOSGA005244, BGIOSGA007028, BGIOSGA020726, BGIOSGA029790, BGIOSGA010165, BGIOSGA022509, BGIOSGA010170, BGIOSGA029841, BGIOSGA010409, BGIOSGA038900, BGIOSGA019897,
BGIOSGA031500, BGIOSGA008165, BGIOSGA013710, BGIOSGA025526, BGIOSGA035601, BGIOSGA007567, BGIOSGA008855, BGIOSGA036324, BGIOSGA012579, BGIOSGA029555, BGIOSGA008606, BGIOSGA027158, BGIOSGA010012, BGIOSGA026729, BGIOSGA018554, BGIOSGA035874, BGIOSGA010885, BGIOSGA009194, BGIOSGA006249, BGIOSGA030770, BGIOSGA018089, BGIOSGA004989, BGIOSGA026241, BGIOSGA027550, BGIOSGA025194,
BGIOSGA037689, BGIOSGA000942, BGIOSGA037063, BGIOSGA028874, BGIOSGA034787, BGIOSGA000702, BGIOSGA023920, BGIOSGA003850, BGIOSGA003606, BGIOSGA005532, BGIOSGA031093, BGIOSGA035452, BGIOSGA028467, BGIOSGA018225, BGIOSGA013181, BGIOSGA000256, BGIOSGA002996, BGIOSGA040607, BGIOSGA027126, BGIOSGA020625, BGIOSGA033094, BGIOSGA032850, BGIOSGA033875, BGIOSGA031206, BGIOSGA031884,
BGIOSGA029707, BGIOSGA032552, BGIOSGA013072, BGIOSGA011865, BGIOSGA028571, BGIOSGA029961, BGIOSGA027905, BGIOSGA026659, BGIOSGA022756, BGIOSGA007024, BGIOSGA011659, BGIOSGA026860, BGIOSGA000735, BGIOSGA035007, BGIOSGA012588, BGIOSGA019731, BGIOSGA007877, BGIOSGA040064, BGIOSGA036792, BGIOSGA028569, BGIOSGA010961, BGIOSGA034404, BGIOSGA019844, BGIOSGA013666, BGIOSGA003014,
BGIOSGA011496, BGIOSGA027899, BGIOSGA029348, BGIOSGA037484, BGIOSGA035334, BGIOSGA001319, BGIOSGA010613, BGIOSGA010912, BGIOSGA031054, BGIOSGA003843, BGIOSGA013663, BGIOSGA029112, BGIOSGA036826, BGIOSGA007521, BGIOSGA023824, BGIOSGA001955, BGIOSGA018001, BGIOSGA016788, BGIOSGA013955, BGIOSGA035069, BGIOSGA028305, BGIOSGA012922, BGIOSGA006177, BGIOSGA019380, BGIOSGA038459,
BGIOSGA021335, BGIOSGA036596, BGIOSGA040544, BGIOSGA011249, BGIOSGA014910, BGIOSGA020931, BGIOSGA018813, BGIOSGA011414, BGIOSGA035782, BGIOSGA033848, BGIOSGA028621, BGIOSGA021692, BGIOSGA031590, BGIOSGA005002, BGIOSGA005410, BGIOSGA001074, BGIOSGA023714, BGIOSGA009957, BGIOSGA017290, BGIOSGA007303, BGIOSGA011448, BGIOSGA016230, BGIOSGA011625, BGIOSGA002083, BGIOSGA029026,
BGIOSGA024613, BGIOSGA002792, BGIOSGA029118, BGIOSGA009412, BGIOSGA008816, BGIOSGA038560, BGIOSGA012412, BGIOSGA020174, BGIOSGA011413, BGIOSGA017435, BGIOSGA005034, BGIOSGA014036, BGIOSGA033480, BGIOSGA027760, BGIOSGA026561, BGIOSGA016548, BGIOSGA024668, BGIOSGA006900, BGIOSGA011833, BGIOSGA027634, BGIOSGA023658, BGIOSGA027236, BGIOSGA005254, BGIOSGA009210, BGIOSGA025720,
BGIOSGA023671, BGIOSGA007377, BGIOSGA033426, BGIOSGA000441, BGIOSGA026849, BGIOSGA038792, BGIOSGA002236, BGIOSGA029615, BGIOSGA016826, BGIOSGA011417, BGIOSGA023577, BGIOSGA032870, BGIOSGA027510, BGIOSGA016492, BGIOSGA007647, BGIOSGA029619, BGIOSGA034300, BGIOSGA032385, BGIOSGA033560, BGIOSGA011566, BGIOSGA007236, BGIOSGA027775, BGIOSGA001044, BGIOSGA035996, BGIOSGA002488,
BGIOSGA018070, BGIOSGA030932, BGIOSGA019174, BGIOSGA032277, BGIOSGA012629, BGIOSGA038000, BGIOSGA031544, BGIOSGA030222, BGIOSGA005185, BGIOSGA019949, BGIOSGA016638, BGIOSGA003999, BGIOSGA034171, BGIOSGA019207, BGIOSGA029768, BGIOSGA003024, BGIOSGA024810, BGIOSGA033017, BGIOSGA031698, BGIOSGA012248, BGIOSGA034644, BGIOSGA015028, BGIOSGA023545, BGIOSGA036670, BGIOSGA031331,
BGIOSGA027198, BGIOSGA005540, BGIOSGA032212, BGIOSGA028346, BGIOSGA026619, BGIOSGA006940, BGIOSGA030944, BGIOSGA004502, BGIOSGA003040, BGIOSGA021985, BGIOSGA024301, BGIOSGA033479, BGIOSGA027487, BGIOSGA009790, BGIOSGA013175, BGIOSGA025330, BGIOSGA001737, BGIOSGA011843, BGIOSGA015414, BGIOSGA025970, BGIOSGA031620, BGIOSGA017132, BGIOSGA006279, BGIOSGA033775, BGIOSGA019745,
BGIOSGA001244, BGIOSGA036042, BGIOSGA008539, BGIOSGA000936, BGIOSGA014524, BGIOSGA007061, BGIOSGA031404, BGIOSGA018979, BGIOSGA037688, BGIOSGA011863, BGIOSGA013797, BGIOSGA036616, BGIOSGA017952, BGIOSGA032873, BGIOSGA003938, BGIOSGA022371, BGIOSGA020777, BGIOSGA019880, BGIOSGA011429, BGIOSGA007515, BGIOSGA039798, BGIOSGA019781, BGIOSGA032610, BGIOSGA015940, BGIOSGA008718,
BGIOSGA004224, BGIOSGA015303, BGIOSGA016175, BGIOSGA020005, BGIOSGA038674, BGIOSGA003290, BGIOSGA020073, BGIOSGA026243, BGIOSGA001706, BGIOSGA038755, BGIOSGA021437, BGIOSGA017277, BGIOSGA000160, BGIOSGA034773, BGIOSGA011790, BGIOSGA017191, BGIOSGA016162, BGIOSGA013023, BGIOSGA029229, BGIOSGA012554, BGIOSGA033847, BGIOSGA006369, BGIOSGA036231, BGIOSGA033824, BGIOSGA021180,
BGIOSGA035980, BGIOSGA031756, BGIOSGA011653, BGIOSGA001652, BGIOSGA019623, BGIOSGA034375, BGIOSGA001287, BGIOSGA028855, BGIOSGA026033, BGIOSGA010193, BGIOSGA019233, BGIOSGA035991, BGIOSGA003876, BGIOSGA014463, BGIOSGA028504, BGIOSGA019928, BGIOSGA000576, BGIOSGA014457, BGIOSGA024330, BGIOSGA026931, BGIOSGA015397, BGIOSGA026921, BGIOSGA037013, BGIOSGA006865, BGIOSGA026546,
BGIOSGA000311, BGIOSGA001583, BGIOSGA025674, BGIOSGA007640, BGIOSGA028900, BGIOSGA006519, BGIOSGA025965, BGIOSGA028455, BGIOSGA036022, BGIOSGA038816, BGIOSGA035873, BGIOSGA009909, BGIOSGA018754, BGIOSGA013831, BGIOSGA021490, BGIOSGA024064, BGIOSGA024707, BGIOSGA016420, BGIOSGA034679, BGIOSGA010250, BGIOSGA005694, BGIOSGA031623, BGIOSGA001064, BGIOSGA037800, BGIOSGA007416,
BGIOSGA034395, BGIOSGA000513, BGIOSGA021085, BGIOSGA006874, BGIOSGA037516, BGIOSGA007431, BGIOSGA008620, BGIOSGA019923, BGIOSGA009722, BGIOSGA029806, BGIOSGA016390, BGIOSGA019732, BGIOSGA013559, BGIOSGA021653, BGIOSGA032571, BGIOSGA009676, BGIOSGA033356, BGIOSGA033727, BGIOSGA007352, BGIOSGA014245, BGIOSGA031186, BGIOSGA030632, BGIOSGA008273, BGIOSGA007750, BGIOSGA028892,
BGIOSGA024527, BGIOSGA020677, BGIOSGA028739, BGIOSGA032412, BGIOSGA033861, BGIOSGA008111, BGIOSGA028673, BGIOSGA032773, BGIOSGA020599, BGIOSGA037737, BGIOSGA013820, BGIOSGA017778, BGIOSGA001615, BGIOSGA016378, BGIOSGA013107, BGIOSGA024450, BGIOSGA037400, BGIOSGA015065, BGIOSGA005120, BGIOSGA009707, BGIOSGA024067, BGIOSGA006670, BGIOSGA023334, BGIOSGA002956, BGIOSGA030660,
BGIOSGA031550, BGIOSGA020128, BGIOSGA002830, BGIOSGA019427, BGIOSGA012562, BGIOSGA018420, BGIOSGA029135, BGIOSGA034932, BGIOSGA026575, BGIOSGA019303, BGIOSGA003102, BGIOSGA030695, BGIOSGA026120, BGIOSGA012194, BGIOSGA017273, BGIOSGA021815, BGIOSGA037997, BGIOSGA016852, BGIOSGA039417, BGIOSGA000266, BGIOSGA014220, BGIOSGA027633, BGIOSGA003923, BGIOSGA006407, BGIOSGA033119,
BGIOSGA003341, BGIOSGA004920, BGIOSGA037387, BGIOSGA025164, BGIOSGA030436, BGIOSGA002100, BGIOSGA007517, BGIOSGA037324, BGIOSGA032547, BGIOSGA022642, BGIOSGA027280, BGIOSGA038162, BGIOSGA037498, BGIOSGA007268, BGIOSGA000016, BGIOSGA030745, BGIOSGA038206, BGIOSGA013305, BGIOSGA013328, BGIOSGA031754, BGIOSGA030287, BGIOSGA001815, BGIOSGA028761, BGIOSGA012701, BGIOSGA019362,
BGIOSGA006868, BGIOSGA010689, BGIOSGA010473, BGIOSGA034314, BGIOSGA034354, BGIOSGA022331, BGIOSGA027597, BGIOSGA013018, BGIOSGA007832, BGIOSGA003818, BGIOSGA026014, BGIOSGA000328, BGIOSGA015581, BGIOSGA015666, BGIOSGA024087, BGIOSGA010980, BGIOSGA012452, BGIOSGA033884, BGIOSGA031034, BGIOSGA009222, BGIOSGA013845, BGIOSGA026203, BGIOSGA002099, BGIOSGA037069, BGIOSGA000900,
BGIOSGA008160, BGIOSGA000077, BGIOSGA031382, BGIOSGA024865, BGIOSGA005947, BGIOSGA035212, BGIOSGA006908, BGIOSGA008203, BGIOSGA020162, BGIOSGA000276, BGIOSGA028937, BGIOSGA011386, BGIOSGA027285, BGIOSGA037544, BGIOSGA031050, BGIOSGA029947, BGIOSGA022590, BGIOSGA033003, BGIOSGA002252, BGIOSGA025806, BGIOSGA030544, BGIOSGA015144, BGIOSGA025257, BGIOSGA037052, BGIOSGA000662,
BGIOSGA035508, BGIOSGA026674, BGIOSGA018129, BGIOSGA010134, BGIOSGA002411, BGIOSGA034668, BGIOSGA017806, BGIOSGA008070, BGIOSGA023254, BGIOSGA016699, BGIOSGA004722, BGIOSGA014978, BGIOSGA037196, BGIOSGA011169, BGIOSGA025111, BGIOSGA036749, BGIOSGA033296, BGIOSGA024959, BGIOSGA014409, BGIOSGA023366, BGIOSGA035594, BGIOSGA003839, BGIOSGA031780, BGIOSGA001788, BGIOSGA029755,
BGIOSGA017655, BGIOSGA014657, BGIOSGA032377, BGIOSGA009990, BGIOSGA022759, BGIOSGA015134, BGIOSGA016596, BGIOSGA034335, BGIOSGA027226, BGIOSGA024506, BGIOSGA028168, BGIOSGA031320, BGIOSGA034697, BGIOSGA007224, BGIOSGA000166, BGIOSGA037188, BGIOSGA017951, BGIOSGA031746, BGIOSGA009343, BGIOSGA004282, BGIOSGA037521, BGIOSGA029720, BGIOSGA002553, BGIOSGA025008, BGIOSGA017863,
BGIOSGA018836, BGIOSGA017726, BGIOSGA028047, BGIOSGA019887, BGIOSGA024020, BGIOSGA015295, BGIOSGA037998, BGIOSGA018903, BGIOSGA029628, BGIOSGA002041, BGIOSGA005295, BGIOSGA016387, BGIOSGA036614, BGIOSGA012962, BGIOSGA015093, BGIOSGA033792, BGIOSGA010272, BGIOSGA011777, BGIOSGA033892, BGIOSGA004681, BGIOSGA012029, BGIOSGA003110, BGIOSGA029919, BGIOSGA035176, BGIOSGA003263,
BGIOSGA040620, BGIOSGA027649, BGIOSGA008944, BGIOSGA020956, BGIOSGA023495, BGIOSGA027868, BGIOSGA025891, BGIOSGA007954, BGIOSGA021991, BGIOSGA027926, BGIOSGA007675, BGIOSGA003250, BGIOSGA010034, BGIOSGA006402, BGIOSGA018142, BGIOSGA033286, BGIOSGA001853, BGIOSGA023530, BGIOSGA026592, BGIOSGA023764, BGIOSGA017901, BGIOSGA024817, BGIOSGA006960, BGIOSGA038421, BGIOSGA009546,
BGIOSGA018970, BGIOSGA012465, BGIOSGA013445, BGIOSGA022732, BGIOSGA023501, BGIOSGA002785, BGIOSGA023761, BGIOSGA031734, BGIOSGA008069, BGIOSGA039797, BGIOSGA014172, BGIOSGA029540, BGIOSGA018820, BGIOSGA008421, BGIOSGA001328, BGIOSGA031459, BGIOSGA020532, BGIOSGA007257, BGIOSGA002555, BGIOSGA033481, BGIOSGA032971, BGIOSGA031240, BGIOSGA019136, BGIOSGA035196, BGIOSGA023043,
BGIOSGA001729, BGIOSGA026898, BGIOSGA020237, BGIOSGA002228, BGIOSGA036726, BGIOSGA006720, BGIOSGA022797, BGIOSGA010800, BGIOSGA035546, BGIOSGA024769, BGIOSGA021159, BGIOSGA004235, BGIOSGA027876, BGIOSGA028360, BGIOSGA033026, BGIOSGA006302, BGIOSGA021648, BGIOSGA015740, BGIOSGA010606, BGIOSGA010478, BGIOSGA012696, BGIOSGA027188, BGIOSGA027305, BGIOSGA016738, BGIOSGA003854,
BGIOSGA010358, BGIOSGA005043, BGIOSGA011592, BGIOSGA014826, BGIOSGA022352, BGIOSGA022409, BGIOSGA015200, BGIOSGA030794, BGIOSGA005116, BGIOSGA037457, BGIOSGA007144, BGIOSGA023359, BGIOSGA032562, BGIOSGA002562, BGIOSGA014093, BGIOSGA031690, BGIOSGA026101, BGIOSGA021577, BGIOSGA013599, BGIOSGA011263, BGIOSGA003259, BGIOSGA021900, BGIOSGA021325, BGIOSGA007925, BGIOSGA008342,
BGIOSGA013123, BGIOSGA020241, BGIOSGA027745, BGIOSGA028178, BGIOSGA014941, BGIOSGA029186, BGIOSGA032331, BGIOSGA011912, BGIOSGA039708, BGIOSGA015354, BGIOSGA001545, BGIOSGA034631, BGIOSGA020090, BGIOSGA028723, BGIOSGA037216, BGIOSGA033417, BGIOSGA012447, BGIOSGA021531, BGIOSGA013191, BGIOSGA009654, BGIOSGA028920, BGIOSGA005844, BGIOSGA030542, BGIOSGA023417, BGIOSGA009193,
BGIOSGA032522, BGIOSGA003220, BGIOSGA019693, BGIOSGA005636, BGIOSGA037276, BGIOSGA036341, BGIOSGA016473, BGIOSGA015611, BGIOSGA019128, BGIOSGA006973, BGIOSGA001964, BGIOSGA021540, BGIOSGA025653, BGIOSGA013333, BGIOSGA012610, BGIOSGA040307, BGIOSGA029551, BGIOSGA033143, BGIOSGA028316, BGIOSGA007782, BGIOSGA037264, BGIOSGA003676, BGIOSGA033857, BGIOSGA032203, BGIOSGA002546,
BGIOSGA004783, BGIOSGA002846, BGIOSGA017258, BGIOSGA014428, BGIOSGA004944, BGIOSGA000857, BGIOSGA004629, BGIOSGA038043, BGIOSGA036480, BGIOSGA022040, BGIOSGA016451, BGIOSGA031834, BGIOSGA036206, BGIOSGA034420, BGIOSGA018085, BGIOSGA009649, BGIOSGA030615, BGIOSGA025031, BGIOSGA021387, BGIOSGA020882, BGIOSGA036446, BGIOSGA003592, BGIOSGA012133, BGIOSGA007380, BGIOSGA013816,
BGIOSGA013522, BGIOSGA015476, BGIOSGA012310, BGIOSGA014368, BGIOSGA023738, BGIOSGA009416, BGIOSGA031100, BGIOSGA033362, BGIOSGA020772, BGIOSGA038501, BGIOSGA003168, BGIOSGA036421, BGIOSGA006946, BGIOSGA001234, BGIOSGA006550, BGIOSGA011268, BGIOSGA035145, BGIOSGA019156, BGIOSGA036716, BGIOSGA005122, BGIOSGA032086, BGIOSGA026045, BGIOSGA018801, BGIOSGA025604, BGIOSGA030240,
BGIOSGA004445, BGIOSGA005319, BGIOSGA026615, BGIOSGA002198, BGIOSGA006748, BGIOSGA030258, BGIOSGA036810, BGIOSGA017205, BGIOSGA019771, BGIOSGA021034, BGIOSGA028500, BGIOSGA022109, BGIOSGA032115, BGIOSGA018257, BGIOSGA023901, BGIOSGA008631, BGIOSGA000931, BGIOSGA035822, BGIOSGA029220, BGIOSGA009383, BGIOSGA017399, BGIOSGA028376, BGIOSGA035099, BGIOSGA025656, BGIOSGA030248,
BGIOSGA027985, BGIOSGA029444, BGIOSGA000063, BGIOSGA007820, BGIOSGA036059, BGIOSGA003166, BGIOSGA011404, BGIOSGA019688, BGIOSGA029319, BGIOSGA031604, BGIOSGA006814, BGIOSGA008537, BGIOSGA026456, BGIOSGA000724, BGIOSGA015047, BGIOSGA018673, BGIOSGA029695, BGIOSGA030291, BGIOSGA002984, BGIOSGA017051, BGIOSGA002923, BGIOSGA033851, BGIOSGA005422, BGIOSGA000198, BGIOSGA028323,
BGIOSGA016349, BGIOSGA010306, BGIOSGA014299, BGIOSGA016678, BGIOSGA019679, BGIOSGA002952, BGIOSGA017914, BGIOSGA034002, BGIOSGA002681, BGIOSGA016375, BGIOSGA019950, BGIOSGA030552, BGIOSGA038806, BGIOSGA003121, BGIOSGA018500, BGIOSGA024337, BGIOSGA007256, BGIOSGA035534, BGIOSGA022873, BGIOSGA036263, BGIOSGA006014, BGIOSGA007557, BGIOSGA023709, BGIOSGA034491, BGIOSGA005099,
BGIOSGA009867, BGIOSGA002619, BGIOSGA019367, BGIOSGA029559, BGIOSGA033688, BGIOSGA002028, BGIOSGA009629, BGIOSGA028705, BGIOSGA009828, BGIOSGA038751, BGIOSGA005999, BGIOSGA040068, BGIOSGA035565, BGIOSGA016487, BGIOSGA004404, BGIOSGA024495, BGIOSGA019350, BGIOSGA008005, BGIOSGA000706, BGIOSGA036662, BGIOSGA022976, BGIOSGA016254, BGIOSGA014834, BGIOSGA005361, BGIOSGA004390,
BGIOSGA006933, BGIOSGA024835, BGIOSGA020884, BGIOSGA035739, BGIOSGA039189, BGIOSGA009655, BGIOSGA018922, BGIOSGA007284, BGIOSGA013203, BGIOSGA006116, BGIOSGA014180, BGIOSGA024790, BGIOSGA014133, BGIOSGA035435, BGIOSGA017794, BGIOSGA023827, BGIOSGA022458, BGIOSGA028036, BGIOSGA003323, BGIOSGA025884, BGIOSGA010638, BGIOSGA007089, BGIOSGA022343, BGIOSGA037378, BGIOSGA033048,
BGIOSGA015086, BGIOSGA023426, BGIOSGA010995, BGIOSGA014789, BGIOSGA013518, BGIOSGA013904, BGIOSGA034487, BGIOSGA016816, BGIOSGA025153, BGIOSGA001598, BGIOSGA027477, BGIOSGA029858, BGIOSGA015615, BGIOSGA040472, BGIOSGA004609, BGIOSGA014602, BGIOSGA037752, BGIOSGA033561, BGIOSGA005914, BGIOSGA036415, BGIOSGA003916, BGIOSGA037445, BGIOSGA031374, BGIOSGA008866, BGIOSGA023058,
BGIOSGA020202, BGIOSGA018710, BGIOSGA021629, BGIOSGA026804, BGIOSGA027808, BGIOSGA036084, BGIOSGA031397, BGIOSGA014584, BGIOSGA006714, BGIOSGA002215, BGIOSGA019630, BGIOSGA036301, BGIOSGA025749, BGIOSGA034154, BGIOSGA028439, BGIOSGA010354, BGIOSGA024081, BGIOSGA010767, BGIOSGA009465, BGIOSGA000516, BGIOSGA033434, BGIOSGA021042, BGIOSGA013026, BGIOSGA030417, BGIOSGA004406,
BGIOSGA029977, BGIOSGA035523, BGIOSGA000147, BGIOSGA023902, BGIOSGA032803, BGIOSGA005682, BGIOSGA028980, BGIOSGA022658, BGIOSGA020822, BGIOSGA030638, BGIOSGA027521, BGIOSGA033771, BGIOSGA019341, BGIOSGA018787, BGIOSGA013607, BGIOSGA033011, BGIOSGA022190, BGIOSGA001347, BGIOSGA028090, BGIOSGA032908, BGIOSGA025661, BGIOSGA017223, BGIOSGA020403, BGIOSGA008945, BGIOSGA001968,
BGIOSGA015157, BGIOSGA036389, BGIOSGA005068, BGIOSGA020901, BGIOSGA029128, BGIOSGA019602, BGIOSGA023661, BGIOSGA026863, BGIOSGA016642, BGIOSGA012366, BGIOSGA006663, BGIOSGA020048, BGIOSGA022741, BGIOSGA032373, BGIOSGA034447, BGIOSGA004995, BGIOSGA021582, BGIOSGA037495, BGIOSGA020029, BGIOSGA007364, BGIOSGA031564, BGIOSGA001453, BGIOSGA033451, BGIOSGA022051, BGIOSGA022212,
BGIOSGA015349, BGIOSGA012641, BGIOSGA018949, BGIOSGA038868, BGIOSGA000546, BGIOSGA015233, BGIOSGA028595, BGIOSGA021079, BGIOSGA033600, BGIOSGA012075, BGIOSGA007526, BGIOSGA006112, BGIOSGA031047, BGIOSGA031799, BGIOSGA009130, BGIOSGA039544, BGIOSGA019327, BGIOSGA029519, BGIOSGA038590, BGIOSGA002908, BGIOSGA014240, BGIOSGA005258, BGIOSGA017736, BGIOSGA039503, BGIOSGA020087,
BGIOSGA031533, BGIOSGA040740, BGIOSGA009331, BGIOSGA000061, BGIOSGA009062, BGIOSGA026938, BGIOSGA029713, BGIOSGA028501, BGIOSGA011296, BGIOSGA003460, BGIOSGA006131, BGIOSGA027497, BGIOSGA025790, BGIOSGA027003, BGIOSGA037731, BGIOSGA017234, BGIOSGA017312, BGIOSGA030145, BGIOSGA000114, BGIOSGA000033, BGIOSGA003354, BGIOSGA026681, BGIOSGA009993, BGIOSGA008538, BGIOSGA034718,
BGIOSGA022607, BGIOSGA021438, BGIOSGA014128, BGIOSGA028984, BGIOSGA037921, BGIOSGA009129, BGIOSGA005382, BGIOSGA006700, BGIOSGA014095, BGIOSGA035962, BGIOSGA030910, BGIOSGA016337, BGIOSGA019040, BGIOSGA023618, BGIOSGA035059, BGIOSGA017483, BGIOSGA013962, BGIOSGA014336, BGIOSGA019172, BGIOSGA028817, BGIOSGA025417, BGIOSGA037582, BGIOSGA026708, BGIOSGA037100, BGIOSGA018682,
BGIOSGA030315, BGIOSGA023502, BGIOSGA014105, BGIOSGA034592, BGIOSGA019750, BGIOSGA011146, BGIOSGA011791, BGIOSGA013973, BGIOSGA018773, BGIOSGA029996, BGIOSGA007091, BGIOSGA006759, BGIOSGA029496, BGIOSGA036192, BGIOSGA022632, BGIOSGA020652, BGIOSGA038932, BGIOSGA036796, BGIOSGA018694, BGIOSGA015038, BGIOSGA033750, BGIOSGA015219, BGIOSGA040079, BGIOSGA000312, BGIOSGA017218,
BGIOSGA006691, BGIOSGA000780, BGIOSGA032113, BGIOSGA006932, BGIOSGA030972, BGIOSGA015436, BGIOSGA006779, BGIOSGA033751, BGIOSGA002229, BGIOSGA029092, BGIOSGA008041, BGIOSGA009595, BGIOSGA034182, BGIOSGA028223, BGIOSGA001251, BGIOSGA009003, BGIOSGA002327, BGIOSGA024300, BGIOSGA007988, BGIOSGA001783, BGIOSGA030970, BGIOSGA005987, BGIOSGA001500, BGIOSGA031458, BGIOSGA003244,
BGIOSGA008901, BGIOSGA030810, BGIOSGA012691, BGIOSGA030899, BGIOSGA018736, BGIOSGA008788, BGIOSGA014977, BGIOSGA029355, BGIOSGA014098, BGIOSGA020061, BGIOSGA014236, BGIOSGA010992, BGIOSGA000290, BGIOSGA002906, BGIOSGA032952, BGIOSGA026741, BGIOSGA027520, BGIOSGA033275, BGIOSGA002071, BGIOSGA011012, BGIOSGA004086, BGIOSGA018702, BGIOSGA025207, BGIOSGA027750, BGIOSGA003355,
BGIOSGA028988, BGIOSGA017033, BGIOSGA012808, BGIOSGA024895, BGIOSGA007895, BGIOSGA001818, BGIOSGA010705, BGIOSGA014477, BGIOSGA021123, BGIOSGA000766, BGIOSGA032824, BGIOSGA012316, BGIOSGA032204, BGIOSGA020221, BGIOSGA031851, BGIOSGA028784, BGIOSGA003109, BGIOSGA000757, BGIOSGA027602, BGIOSGA026607, BGIOSGA030213, BGIOSGA033936, BGIOSGA008211, BGIOSGA032052, BGIOSGA036783,
BGIOSGA013095, BGIOSGA019840, BGIOSGA019596, BGIOSGA037101, BGIOSGA007040, BGIOSGA007169, BGIOSGA021697, BGIOSGA016817, BGIOSGA024074, BGIOSGA006963, BGIOSGA039118, BGIOSGA013077, BGIOSGA014901, BGIOSGA028041, BGIOSGA006913, BGIOSGA014080, BGIOSGA011162, BGIOSGA016294, BGIOSGA025731, BGIOSGA034678, BGIOSGA027144, BGIOSGA023579, BGIOSGA010476, BGIOSGA002314, BGIOSGA012925,
BGIOSGA013035, BGIOSGA022674, BGIOSGA001967, BGIOSGA031130, BGIOSGA026695, BGIOSGA040703, BGIOSGA039874, BGIOSGA028737, BGIOSGA034972, BGIOSGA033465, BGIOSGA004654, BGIOSGA024985, BGIOSGA003174, BGIOSGA012555, BGIOSGA007880, BGIOSGA002361, BGIOSGA021712, BGIOSGA005907, BGIOSGA009892, BGIOSGA027357, BGIOSGA011584, BGIOSGA019073, BGIOSGA019456, BGIOSGA035179, BGIOSGA015015,
BGIOSGA003266, BGIOSGA009113, BGIOSGA030703, BGIOSGA032981, BGIOSGA034685, BGIOSGA029187, BGIOSGA016077, BGIOSGA029414, BGIOSGA027853, BGIOSGA029343, BGIOSGA014505, BGIOSGA006123, BGIOSGA028001, BGIOSGA019774, BGIOSGA018482, BGIOSGA023767, BGIOSGA010593, BGIOSGA031337, BGIOSGA017733, BGIOSGA027530, BGIOSGA019472, BGIOSGA034497, BGIOSGA028846, BGIOSGA030445, BGIOSGA031697,
BGIOSGA024472, BGIOSGA007319, BGIOSGA018565, BGIOSGA003593, BGIOSGA003670, BGIOSGA015139, BGIOSGA028914, BGIOSGA013960, BGIOSGA016710, BGIOSGA022968, BGIOSGA011897, BGIOSGA013694, BGIOSGA002173, BGIOSGA016333, BGIOSGA032729, BGIOSGA036843, BGIOSGA024652, BGIOSGA000428, BGIOSGA027365, BGIOSGA020002, BGIOSGA007711, BGIOSGA035779, BGIOSGA032656, BGIOSGA003707, BGIOSGA024436,
BGIOSGA036728, BGIOSGA002209, BGIOSGA018096, BGIOSGA029282, BGIOSGA034235, BGIOSGA033834, BGIOSGA020817, BGIOSGA023915, BGIOSGA008385, BGIOSGA028152, BGIOSGA009715, BGIOSGA009872, BGIOSGA005484, BGIOSGA013359, BGIOSGA005386, BGIOSGA024788, BGIOSGA039217, BGIOSGA010679, BGIOSGA036758, BGIOSGA039699, BGIOSGA022213, BGIOSGA006541, BGIOSGA033284, BGIOSGA014739, BGIOSGA019291,
BGIOSGA006962, BGIOSGA033186, BGIOSGA009834, BGIOSGA006429, BGIOSGA027394, BGIOSGA035518, BGIOSGA026730, BGIOSGA023899, BGIOSGA023194, BGIOSGA024585, BGIOSGA007031, BGIOSGA027958, BGIOSGA008951, BGIOSGA032759, BGIOSGA018293, BGIOSGA017917, BGIOSGA022927, BGIOSGA024866, BGIOSGA027170, BGIOSGA009396, BGIOSGA009054, BGIOSGA001433, BGIOSGA032567, BGIOSGA004684, BGIOSGA007033,
BGIOSGA026606, BGIOSGA031871, BGIOSGA032223, BGIOSGA017453, BGIOSGA012491, BGIOSGA010567, BGIOSGA003836, BGIOSGA016054, BGIOSGA029874, BGIOSGA024540, BGIOSGA011481, BGIOSGA037871, BGIOSGA012214, BGIOSGA034927, BGIOSGA009238, BGIOSGA004085, BGIOSGA031113, BGIOSGA023386, BGIOSGA025945, BGIOSGA003827, BGIOSGA033798, BGIOSGA025139, BGIOSGA035893, BGIOSGA024860, BGIOSGA027516,
BGIOSGA017447, BGIOSGA007147, BGIOSGA030620, BGIOSGA031239, BGIOSGA003095, BGIOSGA019029, BGIOSGA032209, BGIOSGA030738, BGIOSGA035359, BGIOSGA010539, BGIOSGA000653, BGIOSGA019827, BGIOSGA022469, BGIOSGA021011, BGIOSGA008023, BGIOSGA005635, BGIOSGA002010, BGIOSGA011149, BGIOSGA032266, BGIOSGA003640, BGIOSGA027046, BGIOSGA000105, BGIOSGA034044, BGIOSGA023468, BGIOSGA016142,
BGIOSGA017881, BGIOSGA011934, BGIOSGA034039, BGIOSGA010453, BGIOSGA031695, BGIOSGA023477, BGIOSGA001685, BGIOSGA033419, BGIOSGA028689, BGIOSGA000392, BGIOSGA020150, BGIOSGA011473, BGIOSGA019229, BGIOSGA007633, BGIOSGA030883, BGIOSGA024071, BGIOSGA014407, BGIOSGA014928, BGIOSGA017206, BGIOSGA007562, BGIOSGA030279, BGIOSGA021402, BGIOSGA018549, BGIOSGA015237, BGIOSGA033822,
BGIOSGA003104, BGIOSGA032003, BGIOSGA007761, BGIOSGA016109, BGIOSGA001884, BGIOSGA033928, BGIOSGA009767, BGIOSGA011905, BGIOSGA005009, BGIOSGA029478, BGIOSGA005060, BGIOSGA002217, BGIOSGA002214, BGIOSGA030308, BGIOSGA011514, BGIOSGA013720, BGIOSGA016529, BGIOSGA006922, BGIOSGA000860, BGIOSGA026652, BGIOSGA022001, BGIOSGA016035, BGIOSGA006869, BGIOSGA009170, BGIOSGA023642

Regulon: BGIOSGA026461 targets
